# Cell cycle organisation > organellar DNA replication > DNA recombination > Holliday junction resolvase (MOC1)

Organism: Tarenaya hassleriana
Source: MapMan bin assignment (PLAZA 5.0)

Genes assigned to this bin (1):
- THA.LOC104826457

Identifier: 13.5.7.3
Parent bin: Cell cycle organisation > organellar DNA replication > DNA recombination
